Aromatic amino acid biosynthesis in Fluoribacter dumoffii Tex-KL

Genome GCF_000236145.1 (Gammaproteobacteria); 17 of 23 orthologous groups present.

- AroG1, 3-deoxy-D-arabino-heptulosonate 7-phosphate (DAHP) synthase (COG0722; EC 2.5.1.54): KQQ_RS02265 (WP_010652596.1, 358 aa)
- AroG2, 3-deoxy-D-arabino-heptulosonate 7-phosphate (DAHP) synthase (COG3200; EC 2.5.1.54): KQQ_RS11970 (WP_010654431.1, 445 aa)
- AroB, 3-dehydroquinate synthetase (COG0337; EC 4.2.3.4): KQQ_RS05140 (WP_010653140.1, 367 aa)
- AroQ, 3-dehydroquinate dehydratase (COG0757; EC 4.2.1.10): KQQ_RS13120 (WP_010654649.1, 150 aa)
- AroE, Shikimate 5-dehydrogenase (COG0169; EC 1.1.1.25): KQQ_RS01065 (WP_010652371.1, 270 aa)
- AroK, Shikimate kinase (COG0703; EC 2.7.1.71): KQQ_RS05135 (WP_010653139.1, 175 aa), KQQ_RS11625 (WP_010654370.1, 252 aa), KQQ_RS17165 (WP_010655415.1, 256 aa)
- AroA, 5-enolpyruvylshikimate-3-phosphate synthase (COG0128; EC 2.5.1.19): KQQ_RS08800 (WP_029488980.1, 437 aa)
- AroC, Chorismate synthase (COG0082; EC 4.2.3.5): KQQ_RS02950 (WP_010652725.1, 354 aa)
- PheA, Chorismate mutase (COG1605; EC 5.4.99.5): KQQ_RS02255 (WP_010652594.1, 86 aa)
- PheA2, Prephenate dehydratase (COG0077; EC 4.2.1.51): KQQ_RS02260 (WP_010652595.1, 195 aa)
- TrpE, Anthranilate/para-aminobenzoate synthases component I (COG0147): KQQ_RS07025 (WP_010653506.1, 711 aa), KQQ_RS07660 (WP_010653624.1, 440 aa)
- PabA, Anthranilate/para-aminobenzoate synthase component II (glutamine amidotransferase) (COG0512): KQQ_RS07025 (WP_010653506.1, 711 aa), KQQ_RS10325 (WP_010654125.1, 192 aa)
- TrpD, Anthranilate phosphoribosyltransferase glycosyltransferase domain (COG0547; EC 2.4.2.18): KQQ_RS10330 (WP_010654126.1, 344 aa)
- TrpF, Phosphoribosylanthranilate isomerase (COG0135; EC 5.3.1.24): KQQ_RS06565 (WP_010653419.1, 209 aa)
- TrpC, Indole-3-glycerol phosphate synthase (COG0134; EC 4.1.1.48): KQQ_RS10335 (WP_010654127.1, 259 aa)
- TrpA, Tryptophan synthase alpha chain (COG0159; EC 4.2.1.20): KQQ_RS06575 (WP_010653421.1, 270 aa)
- TrpB, Tryptophan synthase beta chain (COG0133; EC 4.2.1.20): KQQ_RS06570 (WP_010653420.1, 399 aa)
Not found in this genome: AroGA (COG2876), AroD (COG0710), AroK2 (COG1685), AroH (COG4401), TyrA (COG0287), TrpB2 (COG1350)
